# Carbohydrate metabolism > starch metabolism > biosynthesis > ISA1-ISA2 isoamylase-type starch debranching complex > component ISA2

Organism: Amborella trichopoda
Source: MapMan bin assignment (PLAZA 5.0)

Genes assigned to this bin (1):
- ATR0171G036

Identifier: 3.2.2.6.2
Parent bin: Carbohydrate metabolism > starch metabolism > biosynthesis > ISA1-ISA2 isoamylase-type starch debranching complex
